L-histidine degradation into L-glutamate in Ictalurus punctatus

Class: Amino-acid degradation. Proteins placed by automatic annotation (unreviewed entries).

Sub-pathway: N-formimidoyl-L-glutamate from L-histidine
Step 1 of 3: histidine ammonia-lyase (EC 4.3.1.3). Genes: hal (A0A2D0SFY0)
  L-histidine = trans-urocanate + NH4(+) [RHEA:21232]
Step 2 of 3: urocanate hydratase (EC 4.2.1.49). Genes: UROC1 (W5UCQ5), uroc1 (A0A2D0RY32)
  4-imidazolone-5-propanoate = trans-urocanate + H2O [RHEA:13101]
Step 3 of 3: imidazolonepropionase (EC 3.5.2.7). Genes: amdhd1 (A0A2D0RAP7)
  4-imidazolone-5-propanoate + H2O = N-formimidoyl-L-glutamate [RHEA:23660]

Not placed at a step:
Other members. Genes: FTCD (W5UKR8), ftcd (A0A2D0Q774)
